Organism: Setaria italica
Source: PlantRegMap (part 2 of 2)
Method: promoter motif matches that lie in conserved elements or pass the FunTFBS conservation filter

Targets with a motif in a conserved element, continued:
Seita.4G116800, Seita.4G117200, Seita.4G122400, Seita.4G123700, Seita.4G124000, Seita.4G124600, Seita.4G136900, Seita.4G142300, Seita.4G147300, Seita.4G150500, Seita.4G159800, Seita.4G160900, Seita.4G161500, Seita.4G167800, Seita.4G168200, Seita.4G168300, Seita.4G168400, Seita.4G173000, Seita.4G185100, Seita.4G185300, Seita.4G186800, Seita.4G186900, Seita.4G189600, Seita.4G190400, Seita.4G192500,
Seita.4G198700, Seita.4G199800, Seita.4G200700, Seita.4G202000, Seita.4G202300, Seita.4G204200, Seita.4G204600, Seita.4G207200, Seita.4G208100, Seita.4G210300, Seita.4G210400, Seita.4G210900, Seita.4G211100, Seita.4G212000, Seita.4G212500, Seita.4G212900, Seita.4G215100, Seita.4G216500, Seita.4G216600, Seita.4G218800, Seita.4G219000, Seita.4G219100, Seita.4G220700, Seita.4G221300, Seita.4G222300,
Seita.4G226300, Seita.4G226700, Seita.4G231000, Seita.4G233700, Seita.4G235200, Seita.4G237800, Seita.4G238200, Seita.4G239100, Seita.4G239200, Seita.4G239500, Seita.4G240800, Seita.4G242200, Seita.4G245600, Seita.4G245700, Seita.4G248600, Seita.4G248800, Seita.4G248900, Seita.4G250700, Seita.4G252600, Seita.4G254100, Seita.4G254400, Seita.4G254600, Seita.4G255000, Seita.4G257200, Seita.4G257700,
Seita.4G260200, Seita.4G260300, Seita.4G261100, Seita.4G261600, Seita.4G262400, Seita.4G262600, Seita.4G267000, Seita.4G267700, Seita.4G269100, Seita.4G271300, Seita.4G271800, Seita.4G271900, Seita.4G275700, Seita.4G277100, Seita.4G277300, Seita.4G277600, Seita.4G280400, Seita.4G282000, Seita.4G282200, Seita.4G283300, Seita.4G283400, Seita.4G283500, Seita.4G286400, Seita.4G290500, Seita.4G291600,
Seita.4G291700, Seita.5G002200, Seita.5G003200, Seita.5G003300, Seita.5G004700, Seita.5G006100, Seita.5G009500, Seita.5G011900, Seita.5G015000, Seita.5G020400, Seita.5G021000, Seita.5G024000, Seita.5G028100, Seita.5G028600, Seita.5G029000, Seita.5G030400, Seita.5G031800, Seita.5G032200, Seita.5G036900, Seita.5G037000, Seita.5G039000, Seita.5G040700, Seita.5G040900, Seita.5G041000, Seita.5G042800,
Seita.5G044500, Seita.5G044700, Seita.5G045100, Seita.5G046900, Seita.5G049600, Seita.5G052000, Seita.5G055000, Seita.5G055200, Seita.5G056900, Seita.5G057000, Seita.5G058400, Seita.5G058600, Seita.5G058700, Seita.5G059700, Seita.5G060200, Seita.5G062400, Seita.5G063900, Seita.5G065000, Seita.5G065500, Seita.5G065600, Seita.5G069300, Seita.5G071200, Seita.5G071300, Seita.5G074600, Seita.5G079400,
Seita.5G081400, Seita.5G082300, Seita.5G087300, Seita.5G089500, Seita.5G089600, Seita.5G090800, Seita.5G093100, Seita.5G093200, Seita.5G096600, Seita.5G097100, Seita.5G097200, Seita.5G104000, Seita.5G104600, Seita.5G104700, Seita.5G105000, Seita.5G105100, Seita.5G105500, Seita.5G106200, Seita.5G112600, Seita.5G114200, Seita.5G114600, Seita.5G114700, Seita.5G115000, Seita.5G118400, Seita.5G119300,
Seita.5G120200, Seita.5G122400, Seita.5G122800, Seita.5G123300, Seita.5G123800, Seita.5G123900, Seita.5G124900, Seita.5G128700, Seita.5G129200, Seita.5G129300, Seita.5G129500, Seita.5G130000, Seita.5G131300, Seita.5G131400, Seita.5G135500, Seita.5G139900, Seita.5G141400, Seita.5G141500, Seita.5G142700, Seita.5G145700, Seita.5G145800, Seita.5G148100, Seita.5G152300, Seita.5G153800, Seita.5G154500,
Seita.5G154800, Seita.5G157700, Seita.5G158100, Seita.5G161200, Seita.5G162900, Seita.5G165500, Seita.5G172800, Seita.5G173800, Seita.5G176400, Seita.5G176600, Seita.5G182900, Seita.5G184800, Seita.5G195500, Seita.5G197900, Seita.5G198800, Seita.5G199200, Seita.5G204300, Seita.5G206900, Seita.5G207000, Seita.5G209800, Seita.5G214000, Seita.5G214200, Seita.5G214300, Seita.5G218100, Seita.5G218200,
Seita.5G222800, Seita.5G224400, Seita.5G226300, Seita.5G229100, Seita.5G229200, Seita.5G229700, Seita.5G230200, Seita.5G231300, Seita.5G232300, Seita.5G244700, Seita.5G246700, Seita.5G248400, Seita.5G249600, Seita.5G252800, Seita.5G256800, Seita.5G261100, Seita.5G262200, Seita.5G263600, Seita.5G264400, Seita.5G268300, Seita.5G269200, Seita.5G271300, Seita.5G274100, Seita.5G275800, Seita.5G279400,
Seita.5G280300, Seita.5G282900, Seita.5G283100, Seita.5G284000, Seita.5G286900, Seita.5G289600, Seita.5G290300, Seita.5G294700, Seita.5G295200, Seita.5G301000, Seita.5G304200, Seita.5G306300, Seita.5G309200, Seita.5G310000, Seita.5G310400, Seita.5G313700, Seita.5G314400, Seita.5G315800, Seita.5G316500, Seita.5G316600, Seita.5G317200, Seita.5G318100, Seita.5G320200, Seita.5G320500, Seita.5G320600,
Seita.5G321000, Seita.5G323000, Seita.5G324100, Seita.5G327400, Seita.5G327700, Seita.5G328100, Seita.5G329400, Seita.5G330500, Seita.5G332000, Seita.5G333700, Seita.5G335300, Seita.5G336100, Seita.5G336200, Seita.5G339600, Seita.5G339700, Seita.5G341600, Seita.5G341800, Seita.5G342000, Seita.5G344900, Seita.5G346200, Seita.5G348700, Seita.5G349000, Seita.5G349800, Seita.5G351400, Seita.5G351500,
Seita.5G354600, Seita.5G355400, Seita.5G355800, Seita.5G356000, Seita.5G356500, Seita.5G357700, Seita.5G358700, Seita.5G358800, Seita.5G361000, Seita.5G371400, Seita.5G373100, Seita.5G375500, Seita.5G376400, Seita.5G379700, Seita.5G382200, Seita.5G383900, Seita.5G386000, Seita.5G388000, Seita.5G388700, Seita.5G390300, Seita.5G390600, Seita.5G393100, Seita.5G395000, Seita.5G395400, Seita.5G400600,
Seita.5G401600, Seita.5G404200, Seita.5G404400, Seita.5G404700, Seita.5G405700, Seita.5G406300, Seita.5G406500, Seita.5G407400, Seita.5G407700, Seita.5G411000, Seita.5G411900, Seita.5G415100, Seita.5G415400, Seita.5G416600, Seita.5G416800, Seita.5G418000, Seita.5G421300, Seita.5G422400, Seita.5G423200, Seita.5G423600, Seita.5G424100, Seita.5G424200, Seita.5G424700, Seita.5G427100, Seita.5G438200,
Seita.5G438700, Seita.5G444400, Seita.5G444900, Seita.5G446800, Seita.5G447800, Seita.5G450700, Seita.5G453800, Seita.5G453900, Seita.5G456700, Seita.5G457500, Seita.5G458200, Seita.5G459000, Seita.5G459300, Seita.5G460300, Seita.5G461800, Seita.5G462100, Seita.5G464400, Seita.5G464900, Seita.5G465300, Seita.5G465400, Seita.5G466700, Seita.5G467000, Seita.5G467200, Seita.5G467400, Seita.5G469100,
Seita.5G470400, Seita.6G001700, Seita.6G002400, Seita.6G002500, Seita.6G004300, Seita.6G006400, Seita.6G012900, Seita.6G013600, Seita.6G017200, Seita.6G021600, Seita.6G024600, Seita.6G025100, Seita.6G027400, Seita.6G027700, Seita.6G029900, Seita.6G037000, Seita.6G040800, Seita.6G042200, Seita.6G042300, Seita.6G047500, Seita.6G049900, Seita.6G050300, Seita.6G054800, Seita.6G058000, Seita.6G058700,
Seita.6G059800, Seita.6G059900, Seita.6G060400, Seita.6G062600, Seita.6G062700, Seita.6G062800, Seita.6G063200, Seita.6G064400, Seita.6G065700, Seita.6G067400, Seita.6G068800, Seita.6G068900, Seita.6G069400, Seita.6G070900, Seita.6G071100, Seita.6G075100, Seita.6G076000, Seita.6G077800, Seita.6G081100, Seita.6G082200, Seita.6G083700, Seita.6G084600, Seita.6G084700, Seita.6G085100, Seita.6G085200,
Seita.6G089400, Seita.6G095200, Seita.6G097200, Seita.6G108900, Seita.6G111000, Seita.6G113200, Seita.6G124200, Seita.6G126100, Seita.6G129400, Seita.6G129500, Seita.6G132700, Seita.6G138300, Seita.6G140600, Seita.6G141100, Seita.6G145400, Seita.6G146900, Seita.6G150200, Seita.6G151300, Seita.6G155200, Seita.6G156600, Seita.6G156700, Seita.6G158900, Seita.6G160000, Seita.6G161800, Seita.6G162600,
Seita.6G163300, Seita.6G165100, Seita.6G166700, Seita.6G168800, Seita.6G170600, Seita.6G171200, Seita.6G178200, Seita.6G180600, Seita.6G184600, Seita.6G187200, Seita.6G187500, Seita.6G187800, Seita.6G190000, Seita.6G192500, Seita.6G193700, Seita.6G197500, Seita.6G199700, Seita.6G204100, Seita.6G204200, Seita.6G204500, Seita.6G206400, Seita.6G209400, Seita.6G211500, Seita.6G218500, Seita.6G218600,
Seita.6G220000, Seita.6G220600, Seita.6G221100, Seita.6G221300, Seita.6G221400, Seita.6G221600, Seita.6G222100, Seita.6G223100, Seita.6G223200, Seita.6G224200, Seita.6G224700, Seita.6G224900, Seita.6G225600, Seita.6G225700, Seita.6G227200, Seita.6G231300, Seita.6G231500, Seita.6G231600, Seita.6G234800, Seita.6G234900, Seita.6G235700, Seita.6G237400, Seita.6G238500, Seita.6G239000, Seita.6G243400,
Seita.6G245500, Seita.6G247500, Seita.6G247600, Seita.6G250100, Seita.6G251000, Seita.6G253600, Seita.6G253900, Seita.7G000100, Seita.7G000200, Seita.7G000300, Seita.7G000400, Seita.7G000500, Seita.7G000600, Seita.7G000700, Seita.7G000800, Seita.7G001000, Seita.7G001300, Seita.7G004400, Seita.7G005400, Seita.7G006300, Seita.7G014200, Seita.7G016800, Seita.7G026800, Seita.7G035900, Seita.7G036600,
Seita.7G041000, Seita.7G041700, Seita.7G046200, Seita.7G046600, Seita.7G046900, Seita.7G047900, Seita.7G048200, Seita.7G050500, Seita.7G056400, Seita.7G057600, Seita.7G059000, Seita.7G063800, Seita.7G064800, Seita.7G067000, Seita.7G067200, Seita.7G067300, Seita.7G072600, Seita.7G074600, Seita.7G075200, Seita.7G076900, Seita.7G077000, Seita.7G077200, Seita.7G077400, Seita.7G081400, Seita.7G082100,
Seita.7G082900, Seita.7G084900, Seita.7G086300, Seita.7G087100, Seita.7G088900, Seita.7G089100, Seita.7G094300, Seita.7G096500, Seita.7G098100, Seita.7G099100, Seita.7G099800, Seita.7G099900, Seita.7G100100, Seita.7G100800, Seita.7G101300, Seita.7G101400, Seita.7G101800, Seita.7G104500, Seita.7G104600, Seita.7G105100, Seita.7G108000, Seita.7G111400, Seita.7G111500, Seita.7G111700, Seita.7G112500,
Seita.7G113000, Seita.7G114100, Seita.7G114900, Seita.7G115700, Seita.7G117400, Seita.7G122900, Seita.7G123800, Seita.7G127800, Seita.7G128600, Seita.7G130600, Seita.7G131800, Seita.7G131900, Seita.7G132000, Seita.7G132500, Seita.7G133400, Seita.7G136000, Seita.7G137300, Seita.7G140000, Seita.7G140200, Seita.7G140600, Seita.7G142500, Seita.7G143500, Seita.7G144000, Seita.7G144400, Seita.7G146100,
Seita.7G148900, Seita.7G153200, Seita.7G155200, Seita.7G155600, Seita.7G157100, Seita.7G159300, Seita.7G160800, Seita.7G162500, Seita.7G171000, Seita.7G172600, Seita.7G173000, Seita.7G174100, Seita.7G175400, Seita.7G176700, Seita.7G176800, Seita.7G177800, Seita.7G184300, Seita.7G184400, Seita.7G185100, Seita.7G185800, Seita.7G186900, Seita.7G188100, Seita.7G188500, Seita.7G190000, Seita.7G191000,
Seita.7G191200, Seita.7G197500, Seita.7G199500, Seita.7G205100, Seita.7G206600, Seita.7G206700, Seita.7G206800, Seita.7G207500, Seita.7G209500, Seita.7G210800, Seita.7G214400, Seita.7G216800, Seita.7G217400, Seita.7G218900, Seita.7G219000, Seita.7G219600, Seita.7G220200, Seita.7G220700, Seita.7G221300, Seita.7G221400, Seita.7G223400, Seita.7G225400, Seita.7G227800, Seita.7G228300, Seita.7G229000,
Seita.7G230800, Seita.7G230900, Seita.7G231100, Seita.7G231700, Seita.7G232600, Seita.7G232800, Seita.7G233200, Seita.7G234200, Seita.7G237000, Seita.7G240000, Seita.7G244600, Seita.7G246600, Seita.7G249000, Seita.7G254200, Seita.7G254300, Seita.7G254400, Seita.7G255300, Seita.7G258700, Seita.7G261700, Seita.7G262400, Seita.7G262900, Seita.7G264200, Seita.7G264500, Seita.7G264600, Seita.7G264700,
Seita.7G267100, Seita.7G267200, Seita.7G268000, Seita.7G268400, Seita.7G270700, Seita.7G272200, Seita.7G272900, Seita.7G277200, Seita.7G279900, Seita.7G282900, Seita.7G283200, Seita.7G283300, Seita.7G284500, Seita.7G284600, Seita.7G287800, Seita.7G289000, Seita.7G289100, Seita.7G291600, Seita.7G295000, Seita.7G297500, Seita.7G297600, Seita.7G304600, Seita.7G305800, Seita.7G305900, Seita.7G309700,
Seita.7G313200, Seita.7G313300, Seita.7G313400, Seita.7G314700, Seita.7G315100, Seita.7G318800, Seita.7G321200, Seita.7G322700, Seita.7G323600, Seita.7G324300, Seita.7G326300, Seita.7G326400, Seita.7G327900, Seita.7G328200, Seita.7G328500, Seita.7G328800, Seita.7G329200, Seita.7G329400, Seita.7G329600, Seita.7G332900, Seita.7G333200, Seita.8G000500, Seita.8G000600, Seita.8G001000, Seita.8G001800,
Seita.8G001900, Seita.8G003900, Seita.8G004000, Seita.8G004600, Seita.8G005400, Seita.8G007700, Seita.8G009000, Seita.8G009100, Seita.8G009700, Seita.8G009900, Seita.8G010800, Seita.8G011400, Seita.8G012300, Seita.8G015800, Seita.8G016600, Seita.8G016800, Seita.8G017400, Seita.8G020700, Seita.8G024900, Seita.8G026100, Seita.8G027200, Seita.8G027400, Seita.8G029700, Seita.8G031100, Seita.8G034300,
Seita.8G034800, Seita.8G040200, Seita.8G048600, Seita.8G049100, Seita.8G049500, Seita.8G062400, Seita.8G066800, Seita.8G081000, Seita.8G081700, Seita.8G082900, Seita.8G101200, Seita.8G104600, Seita.8G105200, Seita.8G109400, Seita.8G121000, Seita.8G122100, Seita.8G124400, Seita.8G137800, Seita.8G138600, Seita.8G140300, Seita.8G144600, Seita.8G145800, Seita.8G152400, Seita.8G157800, Seita.8G160300,
Seita.8G160600, Seita.8G161200, Seita.8G167500, Seita.8G167700, Seita.8G170400, Seita.8G180800, Seita.8G180900, Seita.8G183700, Seita.8G193200, Seita.8G196600, Seita.8G199200, Seita.8G203400, Seita.8G205700, Seita.8G216000, Seita.8G216700, Seita.8G227500, Seita.8G229600, Seita.8G246700, Seita.8G247500, Seita.8G248100, Seita.8G250000, Seita.8G250300, Seita.8G250700, Seita.8G252700, Seita.9G000200,
Seita.9G000300, Seita.9G001300, Seita.9G001400, Seita.9G001600, Seita.9G002600, Seita.9G003300, Seita.9G003700, Seita.9G004100, Seita.9G004300, Seita.9G006100, Seita.9G006200, Seita.9G006600, Seita.9G007300, Seita.9G007400, Seita.9G009100, Seita.9G009500, Seita.9G014300, Seita.9G015100, Seita.9G015200, Seita.9G015800, Seita.9G017500, Seita.9G017700, Seita.9G020800, Seita.9G023400, Seita.9G023600,
Seita.9G023900, Seita.9G025000, Seita.9G026800, Seita.9G028100, Seita.9G028400, Seita.9G033300, Seita.9G034600, Seita.9G035800, Seita.9G039700, Seita.9G040100, Seita.9G040800, Seita.9G040900, Seita.9G046600, Seita.9G047300, Seita.9G047500, Seita.9G049500, Seita.9G052200, Seita.9G053600, Seita.9G056000, Seita.9G056400, Seita.9G057600, Seita.9G058000, Seita.9G058300, Seita.9G058700, Seita.9G061300,
Seita.9G061600, Seita.9G062400, Seita.9G063400, Seita.9G063600, Seita.9G066300, Seita.9G068200, Seita.9G068300, Seita.9G072600, Seita.9G072700, Seita.9G076300, Seita.9G076500, Seita.9G076900, Seita.9G077900, Seita.9G078400, Seita.9G079400, Seita.9G080300, Seita.9G082000, Seita.9G082800, Seita.9G084400, Seita.9G085100, Seita.9G086400, Seita.9G087200, Seita.9G087600, Seita.9G087700, Seita.9G090100,
Seita.9G091000, Seita.9G091200, Seita.9G091300, Seita.9G091900, Seita.9G093600, Seita.9G095700, Seita.9G095800, Seita.9G097000, Seita.9G097700, Seita.9G098100, Seita.9G099000, Seita.9G099500, Seita.9G099800, Seita.9G100100, Seita.9G108600, Seita.9G108900, Seita.9G110400, Seita.9G110500, Seita.9G113500, Seita.9G114000, Seita.9G115000, Seita.9G115600, Seita.9G119000, Seita.9G119200, Seita.9G119900,
Seita.9G128500, Seita.9G130200, Seita.9G130700, Seita.9G130800, Seita.9G136200, Seita.9G137600, Seita.9G142000, Seita.9G145300, Seita.9G147700, Seita.9G153700, Seita.9G153800, Seita.9G154200, Seita.9G154600, Seita.9G155300, Seita.9G156600, Seita.9G156800, Seita.9G159400, Seita.9G161600, Seita.9G165300, Seita.9G166300, Seita.9G168700, Seita.9G169500, Seita.9G171000, Seita.9G172300, Seita.9G172900,
Seita.9G178300, Seita.9G178800, Seita.9G180600, Seita.9G183600, Seita.9G185300, Seita.9G187100, Seita.9G190200, Seita.9G194600, Seita.9G195800, Seita.9G196900, Seita.9G203600, Seita.9G207000, Seita.9G207400, Seita.9G209000, Seita.9G211400, Seita.9G212100, Seita.9G212600, Seita.9G213500, Seita.9G213800, Seita.9G214600, Seita.9G214900, Seita.9G215000, Seita.9G215200, Seita.9G220300, Seita.9G221400,
Seita.9G221900, Seita.9G224100, Seita.9G224700, Seita.9G227300, Seita.9G227400, Seita.9G227500, Seita.9G228900, Seita.9G229600, Seita.9G231700, Seita.9G239400, Seita.9G244200, Seita.9G246500, Seita.9G247000, Seita.9G249400, Seita.9G251200, Seita.9G252000, Seita.9G254300, Seita.9G254500, Seita.9G255600, Seita.9G257200, Seita.9G259500, Seita.9G260600, Seita.9G261900, Seita.9G264300, Seita.9G280900,
Seita.9G281300, Seita.9G283600, Seita.9G284900, Seita.9G289800, Seita.9G305100, Seita.9G305300, Seita.9G307000, Seita.9G309100, Seita.9G309800, Seita.9G312700, Seita.9G312900, Seita.9G314400, Seita.9G314500, Seita.9G317100, Seita.9G317900, Seita.9G318200, Seita.9G318700, Seita.9G321600, Seita.9G322300, Seita.9G325900, Seita.9G328300, Seita.9G329100, Seita.9G337000, Seita.9G337600, Seita.9G337700,
Seita.9G340000, Seita.9G347100, Seita.9G349600, Seita.9G350300, Seita.9G350400, Seita.9G352900, Seita.9G355300, Seita.9G355900, Seita.9G358800, Seita.9G371600, Seita.9G375800, Seita.9G376100, Seita.9G380800, Seita.9G384100, Seita.9G385000, Seita.9G385100, Seita.9G387000, Seita.9G393600, Seita.9G395400, Seita.9G396600, Seita.9G399500, Seita.9G401900, Seita.9G403000, Seita.9G404400, Seita.9G406100,
Seita.9G407200, Seita.9G408500, Seita.9G409100, Seita.9G410100, Seita.9G410200, Seita.9G413000, Seita.9G413600, Seita.9G414500, Seita.9G414800, Seita.9G415500, Seita.9G417600, Seita.9G419800, Seita.9G421200, Seita.9G425500, Seita.9G425600, Seita.9G427100, Seita.9G428800, Seita.9G432400, Seita.9G432500, Seita.9G433800, Seita.9G435300, Seita.9G438200, Seita.9G438300, Seita.9G438700, Seita.9G439200,
Seita.9G441500, Seita.9G441700, Seita.9G442600, Seita.9G445300, Seita.9G445900, Seita.9G447400, Seita.9G448100, Seita.9G451600, Seita.9G453500, Seita.9G453700, Seita.9G454600, Seita.9G456700, Seita.9G456800, Seita.9G460400, Seita.9G460500, Seita.9G461500, Seita.9G461600, Seita.9G463400, Seita.9G464300, Seita.9G464400, Seita.9G468900, Seita.9G473900, Seita.9G474000, Seita.9G476600, Seita.9G477500,
Seita.9G482700, Seita.9G485000, Seita.9G485200, Seita.9G485400, Seita.9G486800, Seita.9G488500, Seita.9G488800, Seita.9G489600, Seita.9G490000, Seita.9G490200, Seita.9G490800, Seita.9G491400, Seita.9G497100, Seita.9G498000, Seita.9G499500, Seita.9G501200, Seita.9G501600, Seita.9G501700, Seita.9G502600, Seita.9G505300, Seita.9G507800, Seita.9G508700, Seita.9G509600, Seita.9G512600, Seita.9G515400,
Seita.9G515600, Seita.9G517400, Seita.9G520800, Seita.9G521400, Seita.9G524300, Seita.9G527300, Seita.9G528300, Seita.9G529800, Seita.9G531700, Seita.9G540600, Seita.9G540700, Seita.9G542500, Seita.9G543100, Seita.9G543500, Seita.9G543800, Seita.9G543900, Seita.9G544000, Seita.9G544700, Seita.9G545000, Seita.9G546500, Seita.9G549200, Seita.9G549600, Seita.9G553000, Seita.9G557200, Seita.9G558200,
Seita.9G559100, Seita.9G559800, Seita.9G560800, Seita.9G562100, Seita.9G562900, Seita.9G563600, Seita.9G565200, Seita.9G569100, Seita.9G569200, Seita.9G572300, Seita.9G574900, Seita.9G575000, Seita.9G575300, Seita.9G575800, Seita.9G575900, Seita.9G578500, Seita.9G579500, Seita.9G580200, Seita.J003800, Seita.J005200

Regulon: Seita.8G081600 targets
